Organism: Halanaerobium kushneri. Proteins placed by automatic annotation (unreviewed entries).

Member: apolipoprotein N-acyltransferase (EC 2.3.1.269). Genes: lnt (SAMN05421834_10456, A0A1N6SJ25)
  N-terminal S-1,2-diacyl-sn-glyceryl-L-cysteinyl-[lipoprotein] + a glycerophospholipid = N-acyl-S-1,2-diacyl-sn-glyceryl-L-cysteinyl-[lipoprotein] + a 2-acyl-sn-glycero-3-phospholipid + H(+) [RHEA:48228]

Pathway: lipoprotein biosynthesis (N-acyl transfer) (protein modification) in Halanaerobium kushneri.
